A KEGG organism pathway
Organism: Sphingorhabdus lacus (Prokaryotes > Bacteria > Alphaproteobacteria > Sphingorhabdus)
Genes are placed on KEGG's reference pathway by orthology. The organism may not use every step.
Only part of this genome's gene assignments is listed here.

[Reactions]
- 1D-myo-Inositol 3-phosphate => myo-Inositol. 1D-myo-Inositol 3-phosphate + H2O <=> myo-Inositol + Orthophosphate (R01187, EC 3.1.3.25). Catalysed by myo-inositol-1(or 4)-monophosphatase: EUU25_04365, EUU25_08155.
- Inositol 1-phosphate => myo-Inositol. Inositol 1-phosphate + H2O <=> myo-Inositol + Orthophosphate (R01185, EC 3.1.3.25). Catalysed by myo-inositol-1(or 4)-monophosphatase: EUU25_04365, EUU25_08155.
- 3-Oxopropanoate => Acetyl-CoA. 3-Oxopropanoate + CoA + NAD+ <=> Acetyl-CoA + CO2 + NADH + H+ (R00705, EC 1.2.1.18, 1.2.1.27). Catalysed by malonate-semialdehyde dehydrogenase (acetylating) / methylmalonate-semialdehyde dehydrogenase: EUU25_16155.
- 3-Oxopropanoate => Acetyl-CoA. 3-Oxopropanoate + CoA + NADP+ <=> Acetyl-CoA + CO2 + NADPH + H+ (R00706, EC 1.2.1.18). Catalysed by malonate-semialdehyde dehydrogenase (acetylating) / methylmalonate-semialdehyde dehydrogenase: EUU25_16155.
- Glycerone phosphate => D-Glyceraldehyde 3-phosphate. D-Glyceraldehyde 3-phosphate <=> Glycerone phosphate (R01015, EC 5.3.1.1). Catalysed by triosephosphate isomerase (TIM): EUU25_04180.
- myo-Inositol 4-phosphate => myo-Inositol. myo-Inositol 4-phosphate + H2O <=> myo-Inositol + Orthophosphate (R01186, EC 3.1.3.25). Catalysed by myo-inositol-1(or 4)-monophosphatase: EUU25_04365, EUU25_08155.
- Phytic acid => D-myo-Inositol 1,2,4,5,6-pentakisphosphate. Phytic acid + H2O <=> D-myo-Inositol 1,2,4,5,6-pentakisphosphate + Orthophosphate (R03371, EC 3.1.3.8). Catalysed by 3-phytase: EUU25_09435.

The pathway described above: Inositol phosphate metabolism - Sphingorhabdus lacus
KEGG pathway slaa00562
Class: Metabolism > Carbohydrate metabolism
